EMBL GEMs Alicyclobacillus mali NBRC 102425: Pyruvate metabolism
Organism: Alicyclobacillus mali NBRC 102425
7 reactions and 7 genes.
The model file names no subsystems; reactions are grouped by the subsystem or pathway that their identifiers have in BiGG, VMH, KEGG or MetaCyc, so a group may be only a fragment of its pathway.

1. Acetyl-CoA synthetase, EC 6.2.1.1
   Acetate + ATP + CoA -> Acetyl-CoA + AMP + Diphosphate  (cytosol)
   Genes: WP_067849953.1

2. Acetaldehyde dehydrogenase (acetylating), EC 1.2.1.10
   Acetaldehyde + CoA + NAD+ <-> Acetyl-CoA + H+ + NADH  (cytosol)
   Genes: WP_012810938.1

3. Succinyl-CoA:acetate CoA transferase, EC 2.8.3.18
   Acetate + Succinyl-CoA <-> Acetyl-CoA + Succinate  (cytosol)
   Genes: WP_067851105.1

4. Aldose reductase (acetol)
   Acetol + H+ + NADPH -> (S)-Propane-1,2-diol + NADP+  (cytosol)

5. Pyruvate decarboxylase, EC 4.1.1.1
   H+ + Pyruvate -> Acetaldehyde + CO2  (cytosol)
   Genes: WP_067847879.1

6. Alcohol dehydrogenase  reverse rxn  acetaldehyde   ethanol, EC 1.1.1.71
   Acetaldehyde + H+ + NADH -> Ethanol + NAD+  (cytosol)
   Genes: WP_067851420.1 or WP_082744017.1

7. Alcohol dehydrogenase (ethanol), EC 1.1.1.71
   Ethanol + NAD+ <-> Acetaldehyde + H+ + NADH  (cytosol)
   Genes: WP_067847193.1 or WP_067851420.1 or WP_082744017.1